# Ubiquinone and other terpenoid-quinone biosynthesis - Undibacterium sp. KW1
KEGG pathway und00130
Organism: Undibacterium sp. KW1 (Prokaryotes > Bacteria > Betaproteobacteria > Undibacterium)
Derived from the reference map by orthology, which does not show that the pathway is active here.
Class: Metabolism > Metabolism of cofactors and vitamins

Ubiquinone (UQ), also called coenzyme Q, and plastoquinone (PQ) are electron carriers in oxidative phosphorylation and photosynthesis, respectively. The quinoid nucleus of ubiquinone is derived from the shikimate pathway; 4-hydroxybenzoate is directly formed from chorismate in bacteria, while it can be formed from either chorismate or tyrosine in yeast. The following biosynthesis of terpenoid moiety involves reactions of prenylation, decarboxylation, and three hydroxylations alternating with three methylations. The order of these reactions are somewhat different between bacteria and yeast. Phylloquinone (vitamin K1), menaquinone (vitamin K2), and tocopherol (vitamin E) are fat-soluble vitamins. Phylloquinone is a compound present in all photosynthetic plants serving as a cofactor for photosystem I-mediated electron transport. Menaquinone is an obligatory component of the electron-transfer pathway in bacteria.

## Ubiquinone biosynthesis, prokaryotes, chorismate (+ polyprenyl-PP) => ubiquinol (module M00117, complete in this genome)
(1) Chorismate <=> 4-Hydroxybenzoate. 4-Hydroxybenzoate + Pyruvate <=> Chorismate (R01302, EC 4.1.3.40). Catalysed by chorismate lyase: ubiC (UNDKW_4537).
(2) 4-Hydroxybenzoate + all-trans-Polyprenyl diphosphate => 4-Hydroxy-3-polyprenylbenzoate. all-trans-Polyprenyl diphosphate + 4-Hydroxybenzoate <=> 4-Hydroxy-3-polyprenylbenzoate + Diphosphate (R05000, EC 2.5.1.39). Catalysed by 4-hydroxybenzoate polyprenyltransferase: ubiA (UNDKW_0928).
(3) 4-Hydroxy-3-polyprenylbenzoate => 2-Polyprenylphenol. 2-Polyprenylphenol + CO2 <=> 4-Hydroxy-3-polyprenylbenzoate (R04985, EC 4.1.1.98). Catalysed by 4-hydroxy-3-polyprenylbenzoate decarboxylase: ubiD (UNDKW_2042); flavin prenyltransferase: ubiX (UNDKW_4926).
(4) 2-Polyprenylphenol => 2-Polyprenyl-6-hydroxyphenol. 2-Polyprenylphenol + NADPH + H+ + Oxygen <=> 2-Polyprenyl-6-hydroxyphenol + NADP+ + H2O (R08768, EC 1.14.13.240). Catalysed by 2-polyprenylphenol 6-hydroxylase: UNDKW_4844.
(5) 2-Polyprenyl-6-hydroxyphenol => 2-Polyprenyl-6-methoxyphenol. 2-Polyprenyl-6-hydroxyphenol + S-Adenosyl-L-methionine <=> 2-Polyprenyl-6-methoxyphenol + S-Adenosyl-L-homocysteine (R08769, EC 2.1.1.222). Catalysed by 2-polyprenyl-6-hydroxyphenyl methylase / 3-demethylubiquinone-9 3-methyltransferase: ubiG (UNDKW_1087), ubiG (UNDKW_3507).
(6) 2-Polyprenyl-6-methoxyphenol => 2-Methoxy-6-all-trans-polyprenyl-1,4-benzoquinol. 2-Polyprenyl-6-methoxyphenol + Oxygen <=> 2-Methoxy-6-all-trans-polyprenyl-1,4-benzoquinol + H2O (R12658, EC 1.14.13.-). Catalysed by 2-octaprenyl-6-methoxyphenol hydroxylase: UNDKW_1003.
(7) 2-Methoxy-6-all-trans-polyprenyl-1,4-benzoquinol => 5-Methoxy-2-methyl-3-(all-trans-polyprenyl)benzene-1,4-diol. S-Adenosyl-L-methionine + 2-Methoxy-6-all-trans-polyprenyl-1,4-benzoquinol <=> S-Adenosyl-L-homocysteine + 5-Methoxy-2-methyl-3-(all-trans-polyprenyl)benzene-1,4-diol (R09737, EC 2.1.1.201). Catalysed by demethylmenaquinone methyltransferase / 2-methoxy-6-polyprenyl-1,4-benzoquinol methylase: ubiE (UNDKW_0686).
(8) 5-Methoxy-2-methyl-3-(all-trans-polyprenyl)benzene-1,4-diol => 3-Demethylubiquinol. 5-Methoxy-2-methyl-3-(all-trans-polyprenyl)benzene-1,4-diol + Reduced acceptor + Oxygen <=> 3-Demethylubiquinol + Acceptor + H2O (R12067, EC 1.14.99.60). Catalysed by 3-demethoxyubiquinol 3-hydroxylase: coq7 (UNDKW_4787).
(9) 3-Demethylubiquinol => Ubiquinol. S-Adenosyl-L-methionine + 3-Demethylubiquinol <=> S-Adenosyl-L-homocysteine + Ubiquinol (R12657, EC 2.1.1.64). Catalysed by 2-polyprenyl-6-hydroxyphenyl methylase / 3-demethylubiquinone-9 3-methyltransferase: ubiG.

## Further reactions
Demethylmenaquinol => Menaquinol. Demethylmenaquinol + S-Adenosyl-L-methionine <=> Menaquinol + S-Adenosyl-L-homocysteine (R09736, EC 2.1.1.163). Catalysed by demethylmenaquinone methyltransferase / 2-methoxy-6-polyprenyl-1,4-benzoquinol methylase: ubiE.
Futalosine => Dehypoxanthine futalosine. Futalosine + H2O <=> Dehypoxanthine futalosine + Hypoxanthine (R08587, EC 3.2.2.26). Catalysed by futalosine hydrolase: mqnB (UNDKW_3730).
Phylloquinone => Phylloquinol. Phylloquinone + NADH + H+ <=> Phylloquinol + NAD+ (R03816, EC 1.6.5.2). Catalysed by NAD(P)H dehydrogenase (quinone): UNDKW_2876, wrbA (UNDKW_3422); NAD(P)H dehydrogenase (quinone): UNDKW_1477.
Links 2-Polyprenyl-3-methyl-6-methoxy-1,4-benzoquinone and 2-Polyprenyl-3-methyl-5-hydroxy-6-methoxy-1,4-benzoquinone. 2-Polyprenyl-3-methyl-6-methoxy-1,4-benzoquinone + Reduced acceptor + Oxygen <=> 2-Polyprenyl-3-methyl-5-hydroxy-6-methoxy-1,4-benzoquinone + Acceptor + H2O (R08775, EC 1.14.13.-). Catalysed by 3-demethoxyubiquinol 3-hydroxylase: coq7.
Menaquinone => Menaquinol. Menaquinone + H+ + NADH <=> Menaquinol + NAD+ (R02964, EC 1.6.5.2). Catalysed by NAD(P)H dehydrogenase (quinone): UNDKW_2876, wrbA; NAD(P)H dehydrogenase (quinone): UNDKW_1477.
3-(4-Hydroxyphenyl)pyruvate => Homogentisate. 3-(4-Hydroxyphenyl)pyruvate + Oxygen <=> Homogentisate + CO2 (R02521, EC 1.13.11.27). Catalysed by 4-hydroxyphenylpyruvate dioxygenase: hppD (UNDKW_4717).
4-Hydroxybenzoyl-CoA => 4-Hydroxybenzoate. 4-Hydroxybenzoyl-CoA + H2O <=> 4-Hydroxybenzoate + CoA (R01301, EC 3.1.2.23). Catalysed by 4-hydroxybenzoyl-CoA thioesterase: UNDKW_2169.
2-Polyprenyl-6-methoxyphenol + Oxygen <=> 2-Polyprenyl-6-methoxy-1,4-benzoquinone + H2O (R08773, EC 1.14.13.-). Catalysed by 2-octaprenyl-6-methoxyphenol hydroxylase: UNDKW_1003.
2-Polyprenyl-6-methoxy-1,4-benzoquinone + S-Adenosyl-L-methionine <=> 2-Polyprenyl-3-methyl-6-methoxy-1,4-benzoquinone + S-Adenosyl-L-homocysteine (R08774). Catalysed by demethylmenaquinone methyltransferase / 2-methoxy-6-polyprenyl-1,4-benzoquinol methylase: ubiE.

## Compounds on the reference map, across all species
L-Tyrosine; 4-Hydroxybenzoate; p-Coumaroyl-CoA; Chorismate; Geranyl diphosphate; Geranylgeranyl diphosphate; Ubiquinol; trans-Cinnamate; Homogentisate; 4-Coumarate; Menaquinone; Isochorismate; 3-(4-Hydroxyphenyl)pyruvate; Phylloquinone; alpha-Tocopherol; gamma-Tocopherol; 2-Succinylbenzoate; 4-Hydroxybenzoyl-CoA; 2-Succinylbenzoyl-CoA; Phylloquinol; 1,4-Dihydroxy-2-naphthoate; (R)-3-(4-Hydroxyphenyl)lactate; 4-(beta-D-Glucosyloxy)benzoate; all-trans-Nonaprenyl diphosphate; Phytyl diphosphate; 2-Polyprenylphenol; (1R,6R)-6-Hydroxy-2-succinylcyclohexa-2,4-diene-1-carboxylate; Menaquinol; all-trans-Polyprenyl diphosphate; 4-Hydroxy-3-polyprenylbenzoate; Vitamin K1 epoxide; Spirodilactone; Geranylhydroquinone; 2-Phytyl-1,4-naphthoquinone; delta-Tocopherol; beta-Tocopherol; alpha-Tocotrienol; beta-Tocotrienol; gamma-Tocotrienol; delta-Tocotrienol; 1,4-Dihydroxy-2-naphthoyl-CoA; 2-Methyl-6-phytylquinol; 2,3-Dimethyl-5-phytylquinol; 2-Succinyl-5-enolpyruvyl-6-hydroxy-3-cyclohexene-1-carboxylate; Plastoquinol-9; Futalosine; Dehypoxanthine futalosine; Cyclic dehypoxanthine futalosine; 1,4-Dihydroxy-6-naphthoate; Shikonin; 2-Polyprenyl-6-hydroxyphenol; 2-Polyprenyl-6-methoxyphenol; 3,4-Dihydroxy-5-polyprenylbenzoate; 3-Methoxy-4-hydroxy-5-polyprenylbenzoate; 2-Methyl-6-solanyl-1,4-benzoquinol; Geranyl-hydroxybenzoate; 3''-Hydroxy-geranylhydroquinone; Deoxyshikonin; Dihydroechinofuran; Dihydroshikonofuran; Demethylmenaquinol; 2-Methoxy-6-all-trans-polyprenyl-1,4-benzoquinol; 5-Methoxy-2-methyl-3-(all-trans-polyprenyl)benzene-1,4-diol; 2,3-Epoxymenaquinone; 6-Geranylgeranyl-2-methylbenzene-1,4-diol; 6-Geranylgeranyl-2,3-dimethylbenzene-1,4-diol; 3-[(1-Carboxyvinyl)oxy]benzoate; 6-Amino-6-deoxyfutalosine; Demethylphylloquinol; 3-Demethylubiquinol; 2-Carboxy-1,4-naphthoquinone

## Modules complete in this genome
Ubiquinone biosynthesis, prokaryotes, chorismate (+ polyprenyl-PP) => ubiquinol (M00117)

## Related pathways
Oxidative phosphorylation; Phenylalanine, tyrosine and tryptophan biosynthesis; Terpenoid backbone biosynthesis
